Glutathione biosynthesis in Limnohabitans curvus

Class: Sulfur metabolism. Proteins placed by automatic annotation (unreviewed entries).

Sub-pathway: glutathione from L-cysteine and L-glutamate
Step 2 of 2: glutathione synthase (EC 6.3.2.3). Genes: gshB (B9Z44_06465, A0A315ER62)
  gamma-L-glutamyl-L-cysteine + glycine + ATP = glutathione + ADP + phosphate + H(+) [RHEA:13557]
